Purine nucleoside salvage in Rostratula benghalensis

Class: Purine metabolism. Proteins placed by automatic annotation (unreviewed entries).

Member: purine-nucleoside phosphorylase (EC 2.4.2.1). Genes: Pnp (ROSBEN_R00490, A0A7L0D7P0)
  inosine + phosphate = alpha-D-ribose 1-phosphate + hypoxanthine [RHEA:27646]
  guanosine + phosphate = alpha-D-ribose 1-phosphate + guanine [RHEA:13233]
  2'-deoxyguanosine + phosphate = 2-deoxy-alpha-D-ribose 1-phosphate + guanine [RHEA:27738]
  2'-deoxyinosine + phosphate = 2-deoxy-alpha-D-ribose 1-phosphate + hypoxanthine [RHEA:27750]
